Clusters of the STRING functional association network
Organism: Sphingomonas paucimobilis

Mixed, incl. L-methylmalonyl-CoA metabolic process, and Antibiotic biosynthetic process: BV96_00163, BV96_00164, BV96_00165, BV96_00166, BV96_00167
Protein of unknown function DUF72, and Domain of unknown function (DUF4142): BV96_00033, BV96_00034, BV96_01903, BV96_02316, BV96_02317
Mixed, incl. Membrane-bounded organelle: BV96_00435, BV96_00436, BV96_00437, BV96_00439, BV96_00440
Mixed, incl. Cellular polysaccharide metabolic process, and Toxin-antitoxin complex: BV96_00678, BV96_00916, BV96_00933, BV96_01021, BV96_01421, BV96_01447, BV96_01659, BV96_01759, BV96_01760, BV96_01761, BV96_01762, BV96_01763, BV96_01764, BV96_01765, BV96_01766, BV96_02059, BV96_02318, BV96_02408, BV96_02484, BV96_02665, BV96_02697, BV96_02698, BV96_02699, BV96_02700, BV96_02701, BV96_02702, BV96_02703, BV96_02704, BV96_02705, BV96_02706, BV96_02707, BV96_02708, BV96_02709, BV96_02710, BV96_02711, BV96_02712, BV96_02771, BV96_03241, BV96_03243, BV96_03244, BV96_03245, BV96_03246, BV96_03371, BV96_03816, BV96_03883, BV96_04373, BV96_04464, BV96_04465, BV96_04466, BV96_04467, BV96_04468, BV96_04469, BV96_04470, BV96_04471, BV96_04633, BV96_04634
Mostly uncharacterized, incl. Acyltransferase family, and Toxin-antitoxin complex: BV96_00678, BV96_00916, BV96_00933, BV96_01021, BV96_01421, BV96_01447, BV96_01659, BV96_02059, BV96_02318, BV96_02408, BV96_02484, BV96_02665, BV96_02697, BV96_02698, BV96_02699, BV96_02700, BV96_02701, BV96_02702, BV96_02703, BV96_02704, BV96_02705, BV96_02706, BV96_02707, BV96_02708, BV96_02709, BV96_02710, BV96_02711, BV96_02712, BV96_02771, BV96_03241, BV96_03243, BV96_03244, BV96_03245, BV96_03246, BV96_03371, BV96_03816, BV96_03883, BV96_04373, BV96_04464, BV96_04465, BV96_04466, BV96_04467, BV96_04468, BV96_04469, BV96_04470, BV96_04471, BV96_04633, BV96_04634
Mostly uncharacterized, incl. Acyltransferase family, and Toxin-antitoxin complex: BV96_00678, BV96_00916, BV96_00933, BV96_01021, BV96_01421, BV96_01659, BV96_02059, BV96_02408, BV96_02484, BV96_02665, BV96_02697, BV96_02698, BV96_02699, BV96_02700, BV96_02701, BV96_02702, BV96_02703, BV96_02704, BV96_02705, BV96_02706, BV96_02707, BV96_02708, BV96_02709, BV96_02710, BV96_02711, BV96_02712, BV96_02771, BV96_03241, BV96_03371, BV96_03816, BV96_04373, BV96_04464, BV96_04465, BV96_04466, BV96_04467, BV96_04468, BV96_04469, BV96_04470, BV96_04471, BV96_04633, BV96_04634
Mostly uncharacterized, incl. Acyltransferase family, and Glycosyltransferase like family 2: BV96_00678, BV96_00916, BV96_00933, BV96_01021, BV96_01421, BV96_01659, BV96_02059, BV96_02408, BV96_02484, BV96_02697, BV96_02698, BV96_02699, BV96_02700, BV96_02701, BV96_02702, BV96_02703, BV96_02704, BV96_02705, BV96_02706, BV96_02707, BV96_02708, BV96_02709, BV96_02710, BV96_02711, BV96_02712, BV96_02771, BV96_03241, BV96_03371, BV96_03816, BV96_04373, BV96_04633, BV96_04634
Mixed, incl. Acyltransferase family, and RNA ligase activity: BV96_00678, BV96_00916, BV96_00933, BV96_01021, BV96_01421, BV96_01659, BV96_02059, BV96_02408, BV96_02484, BV96_02697, BV96_03241, BV96_03371, BV96_03816, BV96_04373, BV96_04633, BV96_04634
Mixed, incl. Acyltransferase family, and RNA ligase activity: BV96_00678, BV96_00916, BV96_00933, BV96_01421, BV96_01659, BV96_02059, BV96_02408, BV96_02697, BV96_03371, BV96_04373
Mixed, incl. Methyltransferase domain, and Acyltransferase family: BV96_00678, BV96_00933, BV96_01421, BV96_02697, BV96_04373
Mixed, incl. Glycosyltransferase like family 2, and Glycosyl transferase family 2: BV96_02698, BV96_02699, BV96_02700, BV96_02701, BV96_02702, BV96_02703, BV96_02704, BV96_02705, BV96_02706, BV96_02707, BV96_02708, BV96_02709, BV96_02710, BV96_02711
Mixed, incl. Glycosyltransferase like family 2, and O-Antigen ligase: BV96_02698, BV96_02701, BV96_02703, BV96_02704, BV96_02706
Mixed, incl. G-rich domain on putative tyrosine kinase, and Polysaccharide biosynthesis/export protein: BV96_02707, BV96_02708, BV96_02709, BV96_02710, BV96_02711
Toxin-antitoxin complex, and DNA binding: BV96_04464, BV96_04465, BV96_04466, BV96_04467, BV96_04468
UDP-glucose metabolic process, and Cellulase activity: BV96_01761, BV96_01762, BV96_01763, BV96_01764, BV96_01766
Capsule polysaccharide biosynthesis protein, and Lipopolysaccharide biosynthesis: BV96_01849, kdsA, BV96_02412, BV96_02413, BV96_03642, BV96_03817, BV96_03818
Mixed, incl. Fic/DOC family, and HNH nucleases: BV96_04385, BV96_04386, BV96_04388, BV96_04389, BV96_04390
Mixed, incl. Lytic transglycosylase activity, and Exodeoxyribonuclease V complex: BV96_03187, BV96_03188, trwC, BV96_03190, BV96_03191
Mostly uncharacterized, incl. MerR-type HTH domain, and beta-1,4-mannooligosaccharide phosphorylase: BV96_01937, BV96_04275, BV96_04276, BV96_04277, BV96_04279, BV96_04280, BV96_04281, BV96_04282, BV96_04283, BV96_04284, BV96_04285, BV96_04286, BV96_04287, BV96_04289, BV96_04290, BV96_04291, BV96_04292, BV96_04293, BV96_04294
Mostly uncharacterized, incl. MerR-type HTH domain, and beta-1,4-mannooligosaccharide phosphorylase: BV96_01937, BV96_04282, BV96_04283, BV96_04284, BV96_04285, BV96_04286, BV96_04287, BV96_04289, BV96_04290, BV96_04291, BV96_04292
Mixed, incl. Unfolded protein binding, and Lipoprotein: BV96_04284, BV96_04285, BV96_04286, BV96_04287, BV96_04289
Mixed, incl. Copper resistance protein B precursor (CopB), and Multicopper oxidase: BV96_04275, BV96_04276, BV96_04277, BV96_04279, BV96_04280, BV96_04281
Mixed, incl. DNA modification, and DDE transposase sub-family: BV96_01115, BV96_01116, BV96_01117, BV96_01118, BV96_01119, BV96_01120, BV96_01121, BV96_03184, BV96_03267, BV96_04299, BV96_04615, BV96_04710, BV96_04722
Mixed, incl. Protein of unknown function (DUF3644) , and Endodeoxyribonuclease activity, producing 5-phosphomonoesters: BV96_01115, BV96_01116, BV96_01117, BV96_01118, BV96_01119, BV96_01120, BV96_01121
DDE transposase sub-family, and DNA modification: BV96_03184, BV96_03267, BV96_04299, BV96_04615, BV96_04710, BV96_04722
Mixed, incl. Toxin metabolic process, and Antibiotic biosynthesis monooxygenase: BV96_01016, BV96_01017, BV96_01018, BV96_01646, BV96_02972, BV96_03014
Mixed, incl. Valine, leucine and isoleucine degradation, and Acyl-CoA dehydrogenase, middle domain: BV96_00223, BV96_00231, BV96_00256, BV96_00258, BV96_00259, BV96_00260, BV96_00261, BV96_00262, BV96_00263, BV96_00264, BV96_00265, BV96_00270, BV96_00271, BV96_00272, BV96_00273, BV96_00493, BV96_00510, BV96_00583, BV96_00608, BV96_00613, BV96_00648, BV96_00841, BV96_01470, BV96_01611, BV96_01692, BV96_01731, BV96_01972, BV96_01973, BV96_02215, BV96_02791, BV96_02792, BV96_02793, BV96_02794, BV96_02982, BV96_02983, BV96_02984, BV96_02985, BV96_03354, BV96_03355, BV96_03356, BV96_03357, BV96_03358, BV96_03359, BV96_03360, BV96_03644, BV96_03645, BV96_03747, BV96_03748, BV96_03954, BV96_03955, BV96_04254, BV96_04543
Valine, leucine and isoleucine degradation, and Acyl-CoA dehydrogenase, middle domain: BV96_00223, BV96_00231, BV96_00256, BV96_00258, BV96_00259, BV96_00260, BV96_00261, BV96_00262, BV96_00263, BV96_00264, BV96_00265, BV96_00270, BV96_00271, BV96_00272, BV96_00273, BV96_00493, BV96_00510, BV96_00583, BV96_00608, BV96_00613, BV96_00648, BV96_00841, BV96_01470, BV96_01611, BV96_01692, BV96_01731, BV96_01972, BV96_01973, BV96_02215, BV96_02791, BV96_02792, BV96_02793, BV96_02794, BV96_02982, BV96_02983, BV96_02984, BV96_02985, BV96_03644, BV96_03645, BV96_03747, BV96_03748, BV96_03954, BV96_03955, BV96_04254, BV96_04543
Mixed, incl. Synthesis and degradation of ketone bodies, and Enoyl-CoA hydratase/isomerase: BV96_00223, BV96_00231, BV96_00256, BV96_00258, BV96_00259, BV96_00260, BV96_00261, BV96_00262, BV96_00263, BV96_00264, BV96_00265, BV96_00271, BV96_00493, BV96_00510, BV96_00583, BV96_00608, BV96_00613, BV96_00648, BV96_00841, BV96_01470, BV96_01611, BV96_01692, BV96_01731, BV96_01972, BV96_01973, BV96_02215, BV96_02794, BV96_02982, BV96_02983, BV96_02984, BV96_02985, BV96_03644, BV96_03645, BV96_03747, BV96_03748, BV96_03954, BV96_03955, BV96_04254, BV96_04543
Synthesis and degradation of ketone bodies, and Enoyl-CoA hydratase/isomerase: BV96_00223, BV96_00231, BV96_00256, BV96_00260, BV96_00261, BV96_00262, BV96_00263, BV96_00264, BV96_00265, BV96_00271, BV96_00493, BV96_00583, BV96_00608, BV96_01470, BV96_01611, BV96_01731, BV96_01972, BV96_01973, BV96_02215, BV96_02794, BV96_02982, BV96_02983, BV96_02984, BV96_02985, BV96_03644, BV96_03645, BV96_03954, BV96_03955, BV96_04254, BV96_04543
TonB box, and FecR protein: BV96_00127, BV96_00129, BV96_00136, BV96_00143, BV96_00188, BV96_00293, BV96_00294, BV96_00320, BV96_00346, BV96_00360, BV96_00521, BV96_00623, BV96_00663, BV96_00786, BV96_00836, BV96_01151, BV96_01429, BV96_01435, BV96_01496, BV96_01840, BV96_02054, BV96_02117, BV96_02141, BV96_02166, BV96_02203, BV96_02266, BV96_02267, BV96_02268, BV96_02269, BV96_02458, BV96_02483, BV96_02678, BV96_02679, BV96_02721, BV96_02830, BV96_02838, BV96_02914, BV96_02943, BV96_02968, BV96_03045, BV96_03279, BV96_03280, BV96_03543, BV96_04150, BV96_04151, BV96_04152, BV96_04167, BV96_04168, BV96_04312, BV96_04403, BV96_04404, BV96_04405
TonB box: BV96_00127, BV96_00136, BV96_00143, BV96_00188, BV96_00320, BV96_00360, BV96_00521, BV96_00623, BV96_00663, BV96_00786, BV96_01151, BV96_01429, BV96_01435, BV96_01496, BV96_01840, BV96_02054, BV96_02117, BV96_02141, BV96_02166, BV96_02203, BV96_02483, BV96_02721, BV96_02830, BV96_02838, BV96_02914, BV96_02943, BV96_03045, BV96_04150, BV96_04312, BV96_04405
TonB box: BV96_00127, BV96_00136, BV96_00143, BV96_00320, BV96_00623, BV96_00663, BV96_00786, BV96_01435, BV96_01840, BV96_02117, BV96_02166, BV96_02203, BV96_02483, BV96_02721, BV96_02830, BV96_02838, BV96_02914, BV96_02943, BV96_03045, BV96_04150, BV96_04312, BV96_04405
TonB box: BV96_00127, BV96_00136, BV96_00320, BV96_00786, BV96_01435, BV96_01840, BV96_02117, BV96_02166, BV96_02483, BV96_02721, BV96_02830, BV96_02838, BV96_02914, BV96_02943, BV96_04150, BV96_04312, BV96_04405
TonB box: BV96_00127, BV96_00136, BV96_00786, BV96_01435, BV96_01840, BV96_02117, BV96_02483, BV96_02721, BV96_02830, BV96_02838, BV96_04312, BV96_04405
Mixed, incl. Alginate export , and Siderophore transmembrane transport: BV96_00127, BV96_01840, BV96_02483, BV96_02721, BV96_04312
Synthesis and degradation of ketone bodies, and 3-hydroxyacyl-CoA dehydrogenase, C-terminal domain: BV96_00223, BV96_00231, BV96_00256, BV96_00261, BV96_00271, BV96_00583, BV96_00608, BV96_01470, BV96_01611, BV96_01731, BV96_01972, BV96_01973, BV96_02215, BV96_02794, BV96_02982, BV96_02983, BV96_02984, BV96_02985, BV96_03644, BV96_03645, BV96_03954, BV96_03955, BV96_04254
Mixed, incl. Secretin and TonB N terminus short domain, and Vitamin transport: BV96_00320, BV96_02166, BV96_02914, BV96_02943, BV96_04150
Thiolase, C-terminal domain, and 3-hydroxyacyl-CoA dehydrogenase, C-terminal domain: BV96_00223, BV96_00231, BV96_00256, BV96_00261, BV96_00271, BV96_00583, BV96_00608, BV96_01611, BV96_01731, BV96_01972, BV96_01973, BV96_02215, BV96_02794, BV96_03954, BV96_03955, BV96_04254
Thiolase, C-terminal domain, and 3-hydroxyacyl-CoA dehydrogenase, C-terminal domain: BV96_00223, BV96_00231, BV96_00256, BV96_00261, BV96_00271, BV96_01731, BV96_02215, BV96_02794, BV96_03954, BV96_03955, BV96_04254
